A KEGG organism pathway
Organism: Brooklawnia propionicigenes (Prokaryotes > Bacteria > Actinomycetota > Brooklawnia)
The steps and any description are KEGG's general ones. This genome's genes are matched to them by orthology.

Genes
- pcrA (brsh051_22510): DNA helicase PcrA [K03657; EC 5.6.2.4]
- brsh051_27360: hypothetical protein [K03657; EC 5.6.2.4]
- brsh051_27410: hypothetical protein [K03657; EC 5.6.2.4]
- xseA (brsh051_07120): exodeoxyribonuclease VII large subunit [K03601; EC 3.1.11.6]
- brsh051_07130: hypothetical protein [K03602; EC 3.1.11.6]
- brsh051_14270: single-stranded DNA-binding protein [K03111]
- brsh051_17020: hypothetical protein [K03111]
- brsh051_23930: hypothetical protein [K03111]
- dnaE (brsh051_28360): DNA polymerase III subunit alpha [K02337; EC 2.7.7.7]
- dnaN (brsh051_13780): DNA polymerase III subunit beta [K02338; EC 2.7.7.7]
- brsh051_09440: DNA polymerase III subunits gamma/tau [K02343; EC 2.7.7.7]
- holA (brsh051_25730): DNA polymerase III subunit delta [K02340; EC 2.7.7.7]
- brsh051_08830: DNA polymerase III subunit delta' [K02341; EC 2.7.7.7]
- brsh051_05570: DEDD exonuclease domain-containing protein [K02342; EC 2.7.7.7]
- brsh051_16120: hypothetical protein [K02342; EC 2.7.7.7]
- ligA (brsh051_24140): NAD-dependent DNA ligase LigA [K01972; EC 6.5.1.2]
- brsh051_20230: DNA adenine methylase [K06223; EC 2.1.1.72]

The pathway described above: Mismatch repair - Brooklawnia propionicigenes
KEGG pathway broo03430
Class: Genetic Information Processing > Replication and repair
